A KEGG organism pathway
Organism: Streptococcus iniae ISNO (Prokaryotes > Bacteria > Bacilli > Streptococcus)
Genes are placed on KEGG's reference pathway by orthology. The organism may not use every step.

[Reaction sequence 1]
Step 1: L-Serine <=> O-Acetyl-L-serine. L-Serine + Acetyl-CoA <=> O-Acetyl-L-serine + CoA (R00586, EC 2.3.1.30). Catalysed by serine O-acetyltransferase: DW64_01510.
Step 2: O-Acetyl-L-serine + Hydrogen sulfide => L-Cysteine. O-Acetyl-L-serine + Hydrogen sulfide <=> L-Cysteine + Acetate (R00897, EC 2.5.1.47). Catalysed by cysteine synthase: DW64_07685.

[Reaction sequence 2 (genes listed for only part of it)]
Step 1: L-Aspartate => 4-Phospho-L-aspartate. Reaction R00480. No gene is listed for this step.
Step 2: 4-Phospho-L-aspartate => L-Aspartate 4-semialdehyde. L-Aspartate 4-semialdehyde + Orthophosphate + NADP+ <=> 4-Phospho-L-aspartate + NADPH + H+ (R02291, EC 1.2.1.11). Catalysed by aspartate-semialdehyde dehydrogenase: DW64_04560.
Step 3: L-Aspartate 4-semialdehyde <=> L-Homoserine. L-Homoserine + NAD+ <=> L-Aspartate 4-semialdehyde + NADH + H+ (R01773, EC 1.1.1.3). Catalysed by homoserine dehydrogenase: DW64_05205. Alternatively: L-Homoserine + NADP+ <=> L-Aspartate 4-semialdehyde + NADPH + H+ (R01775, EC 1.1.1.3). Catalysed by homoserine dehydrogenase: DW64_05205.
Step 4: L-Homoserine <=> O-Succinyl-L-homoserine. Reaction R01777. No gene is listed for this step.
Step 5: O-Succinyl-L-homoserine => L-Cystathionine. Reaction R03260. No gene is listed for this step.
Step 6: From the product of step 3: L-Homoserine => O-Phospho-L-homoserine. ATP + L-Homoserine <=> ADP + O-Phospho-L-homoserine (R01771, EC 2.7.1.39). Catalysed by homoserine kinase: DW64_05200.
Step 7: O-Phospho-L-homoserine => L-Cystathionine. Reaction R13363. No gene is listed for this step.
Step 8: L-Cystathionine => L-Homocysteine. L-Cystathionine + H2O <=> L-Homocysteine + Ammonia + Pyruvate (R01286, EC 4.4.1.13). Catalysed by cysteine-S-conjugate beta-lyase: DW64_09635.
Step 9: L-Homocysteine => L-Methionine. Reaction R00946 or R04405. No gene is listed for this step.

[Reaction sequence 3 (genes listed for only part of it)]
Step 1: L-Methionine => S-Adenosyl-L-methionine. Orthophosphate + Diphosphate + S-Adenosyl-L-methionine <=> ATP + L-Methionine + H2O (R00177, EC 2.5.1.6). Catalysed by S-adenosylmethionine synthetase: DW64_03185.
Step 2: S-Adenosyl-L-methionine => S-Adenosyl-L-homocysteine. Reaction R10404. No gene is listed for this step.
Step 3: S-Adenosyl-L-homocysteine => S-Ribosyl-L-homocysteine. S-Adenosyl-L-homocysteine + H2O <=> S-Ribosyl-L-homocysteine + Adenine (R00194, EC 3.2.2.9). Catalysed by adenosylhomocysteine nucleosidase: DW64_06970.
Step 4: S-Ribosyl-L-homocysteine => L-Homocysteine. S-Ribosyl-L-homocysteine <=> (S)-4,5-Dihydroxypentane-2,3-dione + L-Homocysteine (R01291, EC 4.4.1.21). Catalysed by S-ribosylhomocysteine lyase: DW64_07765.
Step 5: L-Homocysteine => L-Cystathionine. Reaction R10305. No gene is listed for this step.
Step 6: L-Cystathionine <=> L-Cysteine. Reaction R01001. No gene is listed for this step.

[Further reactions]
- 5'-Methylthioadenosine => 5-Methylthio-D-ribose. 5'-Methylthioadenosine + H2O <=> Adenine + 5-Methylthio-D-ribose (R01401, EC 3.2.2.9). Catalysed by adenosylhomocysteine nucleosidase: DW64_06970.
- 4-Methylthio-2-oxobutanoic acid <=> L-Methionine. L-Glutamine + 4-Methylthio-2-oxobutanoic acid <=> 2-Oxoglutaramate + L-Methionine (R12507, EC 2.6.1.117). Catalysed by L-glutamine---4-(methylsulfanyl)-2-oxobutanoate aminotransferase: DW64_03085.
- S-Adenosyl-L-methionine => S-Adenosyl-L-homocysteine. S-Adenosyl-L-methionine + DNA cytosine <=> S-Adenosyl-L-homocysteine + 5-Methylcytosine in DNA (R04858, EC 2.1.1.37). Catalysed by DNA (cytosine-5)-methyltransferase 1: DW64_02485.
- 2-Oxobutanoate <=> (S)-2-Aminobutanoate. (S)-2-Aminobutanoate + 2-Oxoglutarate <=> 2-Oxobutanoate + L-Glutamate (R10991, EC 2.6.1.42). Catalysed by branched-chain amino acid aminotransferase: DW64_04165.
- L-Cysteine <=> Pyruvate. L-Cysteine + H2O <=> Hydrogen sulfide + Pyruvate + Ammonia (R00782, EC 4.4.1.13). Catalysed by cysteine-S-conjugate beta-lyase: DW64_09635.
- Mercaptopyruvate => 3-Mercaptolactate. 3-Mercaptolactate + NAD+ <=> Mercaptopyruvate + NADH + H+ (R03104, EC 1.1.1.27). Catalysed by L-lactate dehydrogenase: DW64_04885, DW64_05575.
- L-Cystine => Thiocysteine. L-Cystine + H2O <=> Pyruvate + Ammonia + Thiocysteine (R02408, EC 4.4.1.13). Catalysed by cysteine-S-conjugate beta-lyase: DW64_09635.
- L-Serine => Dehydroalanine. L-Serine <=> Dehydroalanine + H2O (R00590, EC 4.3.1.17). Catalysed by L-serine dehydratase: DW64_10100, DW64_10105.
- O-Phospho-L-serine <=> 3-Phosphonooxypyruvate. O-Phospho-L-serine + 2-Oxoglutarate <=> 3-Phosphonooxypyruvate + L-Glutamate (R04173, EC 2.6.1.52). Catalysed by phosphoserine aminotransferase: DW64_07130.
- 3-Phosphonooxypyruvate <=> 3-Phospho-D-glycerate. 3-Phospho-D-glycerate + NAD+ <=> 3-Phosphonooxypyruvate + NADH + H+ (R01513, EC 1.1.1.95). Catalysed by D-3-phosphoglycerate dehydrogenase / 2-oxoglutarate reductase: DW64_07120.
- O-Phospho-L-serine => L-Cysteine. O-Phospho-L-serine + Hydrogen sulfide <=> L-Cysteine + Orthophosphate (R07274, EC 2.5.1.47). Catalysed by cysteine synthase: DW64_07685.
- L-Methionine S-oxide => L-Methionine. L-Methionine + Thioredoxin disulfide + H2O <=> L-Methionine S-oxide + Thioredoxin (R02025, EC 1.8.4.14). Catalysed by L-methionine (R)-S-oxide reductase: DW64_03160.

This pathway is Cysteine and methionine metabolism - Streptococcus iniae ISNO.
KEGG pathway sio00270
Class: Metabolism > Amino acid metabolism

[Modules complete in this genome]
- Cysteine biosynthesis, serine => cysteine (M00021)
